Histidine Biosynthesis in Solanum tuberosum

Organism: Solanum tuberosum. PlantSEED functional roles with their genes and reactions; genes were assigned by protein similarity to curated Arabidopsis enzymes.

Histidinol-phosphate aminotransferase (EC 2.6.1.9)
  genes: PGSC0003DMP400055582
  2-Oxoglutarate + L-histidinol-phosphate <=> L-Glutamate + imidazole acetol-phosphate
  2-Oxoglutarate + L-Tyrosine <=> L-Glutamate + p-hydroxyphenylpyruvate
ATP phosphoribosyltransferase (EC 2.4.2.17)
  genes: PGSC0003DMP400043241
  ATP + H+ + PRPP => PPi + Phosphoribosyl-ATP
Phosphoribosyl-ATP pyrophosphatase (EC 3.6.1.31)
  genes: PGSC0003DMP400008066
  H2O + Phosphoribosyl-ATP => PPi + 2 H+ + Phosphoribosyl-AMP
Phosphoribosyl-AMP cyclohydrolase (EC 3.5.4.19)
  genes: PGSC0003DMP400008066
  H2O + Phosphoribosyl-AMP <=> phosphoribosylformiminoaicar-phosphate
Phosphoribosylformimino-5-aminoimidazole carboxamide ribotide isomerase (EC 5.3.1.16)
  genes: PGSC0003DMP400040344
  phosphoribosylformiminoaicar-phosphate <=> phosphoribulosylformimino-AICAR-phosphate
Imidazole glycerol phosphate synthase amidotransferase subunit (EC 2.4.2.-)
  genes: PGSC0003DMP400038453
  L-Glutamine + phosphoribulosylformimino-AICAR-phosphate => L-Glutamate + D-erythro-imidazol-glycerol-phosphate + AICAR
Imidazole glycerol phosphate synthase cyclase subunit (EC 4.1.3.-)
  genes: PGSC0003DMP400038453
  L-Glutamine + phosphoribulosylformimino-AICAR-phosphate => L-Glutamate + D-erythro-imidazol-glycerol-phosphate + AICAR
Imidazoleglycerol-phosphate dehydratase (EC 4.2.1.19)
  genes: PGSC0003DMP400052395
  D-erythro-imidazol-glycerol-phosphate => H2O + imidazole acetol-phosphate
Adenylosuccinate synthetase (EC 6.3.4.4)
  genes: PGSC0003DMP400022432, PGSC0003DMP400040972
  GTP + L-Aspartate + IMP <=> Phosphate + GDP + 2 H+ + Adenylosuccinate
Histidinol-phosphatase [alternative form] (EC 3.1.3.15)
  genes: PGSC0003DMP400039030, PGSC0003DMP400053900
  H2O + H+ + L-histidinol-phosphate => Phosphate + L-Histidinol
Histidinol dehydrogenase (EC 1.1.1.23)
  genes: PGSC0003DMP400049426
  H2O + NAD + L-Histidinal => NADH + 3 H+ + L-Histidine
  NAD + L-Histidinol <=> NADH + 3 H+ + L-Histidinal

Class: Amino acids; Energy

MetaCyc pathways covered: L-histidine biosynthesis